Pantothenate/CoA biosynthesis in Chroococcidiopsis thermalis PCC 7203

Genome GCF_000317125.1 (Cyanobacteriota); 8 of 13 orthologous groups present.

- PanB, Ketopantoate hydroxymethyltransferase (COG0413; EC 2.1.2.11): CHRO_RS26020 (WP_015157217.1, 258 aa)
  (6R)-5,10-methylene-5,6,7,8-tetrahydrofolate + 3-methyl-2-oxobutanoate + H2O = 2-dehydropantoate + (6S)-5,6,7,8-tetrahydrofolate
- PanE, Ketopantoate reductase (COG1893; EC 1.1.1.169): CHRO_RS15070 (WP_015155090.1, 322 aa)
  (R)-pantoate + NADP(+) = 2-dehydropantoate + NADPH + H(+)
- PanD, Aspartate 1-decarboxylase (COG0853; EC 4.1.1.11): CHRO_RS13775 (WP_015154822.1, 128 aa)
  L-aspartate + H(+) = beta-alanine + CO2
- GadA, Aspartate 1-decarboxylase (COG0076; EC 4.1.1.11): CHRO_RS21850 (WP_015156402.1, 502 aa)
  L-aspartate + H(+) = beta-alanine + CO2
- PanC, Pantothenate synthetase (pantoate--beta-alanine ligase, AMP-forming) (COG0414; EC 6.3.2.1): CHRO_RS27065 (WP_015157413.1, 560 aa)
  (R)-pantoate + beta-alanine + ATP = (R)-pantothenate + AMP + diphosphate + H(+)
- CoaBC, Phosphopantothenoylcysteine synthetase (COG0452; EC 4.1.1.36;EC 6.3.2.5): CHRO_RS14625 (WP_015154999.1, 402 aa)
  N-[(R)-4-phosphopantothenoyl]-L-cysteine + H(+) = (R)-4'-phosphopantetheine + CO2; (R)-4'-phosphopantothenate + L-cysteine + CTP = N-[(R)-4-phosphopantothenoyl]-L-cysteine + CMP + diphosphate + H(+)
- CoaD, Phosphopantetheine adenylyltransferase (COG0669; EC 2.7.7.3): CHRO_RS21495 (WP_015156330.1, 162 aa)
  (R)-4'-phosphopantetheine + ATP + H(+) = 3'-dephospho-CoA + diphosphate
- CoaE, Dephospho-CoA kinase (COG0237; EC 2.7.1.24): CHRO_RS14215 (WP_015154916.1, 204 aa)
  3'-dephospho-CoA + ATP = ADP + CoA + H(+)
Not found in this genome: aPPS (COG1701), CoaA (COG1072), PanK (COG5146), PoK (COG1829), CAB4 (COG1019)
